One subsystem of EMBL GEMs Streptomyces auratus AGR0001, a genome-scale metabolic model of Streptomyces auratus AGR0001: 5 reactions and 2 genes.
The model file names no subsystems; reactions are grouped by the subsystem or pathway that their identifiers have in BiGG, VMH, KEGG or MetaCyc, so a group may be only a fragment of its pathway.

reaction | equation | compartment | EC | gene rule | PMID
DCPDPS | Farnesyl diphosphate + 7 Isopentenyl diphosphate → 7 Diphosphate + (E,E,E,E,E,E,E,Z,Z) Decaprenyl diphosphate | cytosol | - | - | -
UDPDPS2 | Isopentenyl diphosphate + (E,E,E,E,E,E,E,Z,Z) Decaprenyl diphosphate → Diphosphate + Undecaprenyl diphosphate | cytosol | - | WP_006605721.1 | -
Decaprenyl synthase | Farnesyl diphosphate + 7 Isopentenyl diphosphate → 7 Diphosphate + All trans Decaprenyl diphosphate | cytosol | 2.5.1.91 | - | -
Undecaprenyl-diphosphate synthase | Isopentenyl diphosphate + All trans Decaprenyl diphosphate → Diphosphate + Undecaprenyl diphosphate | cytosol | - | WP_006605721.1 | -
2C-methyl-D-erythritol 2,4 cyclodiphosphate dehydratase | 2-C-methyl-D-erythritol 2,4-cyclodiphosphate + H+ → 1-hydroxy-2-methyl-2-(E)-butenyl 4-diphosphate + H2O | cytosol | - | WP_006602785.1 | -

Genes: WP_006602785.1, WP_006605721.1

Subsystem: Polyprenyl Metabolism